Organism: Nitrogeniibacter mangrovi. Proteins placed by automatic annotation (unreviewed entries).

Member: acyl phosphate:glycerol-3-phosphate acyltransferase (EC 2.3.1.275). Genes: plsY (G3580_15740, A0A6C1B7Z9)
  an acyl phosphate + sn-glycerol 3-phosphate = a 1-acyl-sn-glycero-3-phosphate + phosphate [RHEA:34075]
Member: phosphate acyltransferase (EC 2.3.1.274). Genes: plsX (G3580_08930, A0A6C1B2G4)
  a fatty acyl-[ACP] + phosphate = an acyl phosphate + holo-[ACP] [RHEA:42292]

Pathway: phospholipid metabolism (lipid metabolism) in Nitrogeniibacter mangrovi.
